GMP biosynthesis in Oxalobacter paraformigenes

Class: Purine metabolism. Proteins placed by automatic annotation (unreviewed entries).

Sub-pathway: GMP from XMP (L-Gln route)
Step 1 of 1: GMP synthase (glutamine-hydrolyzing) (EC 6.3.5.2). Genes: guaA (OFAG_00427, C3X238)
  XMP + L-glutamine + ATP + H2O = GMP + L-glutamate + AMP + diphosphate + 2 H(+) [RHEA:11680]
